abscisic acid biosynthesis in Chlorella ohadii
Subsystem of Chlorella Ohadii GEM (fayazsoleymani/c_ohadii_GEM), a genome-scale metabolic model of Chlorella ohadii. It holds 4 reactions and 2 genes.
The model file names no subsystems; reactions are grouped by the subsystem or pathway that their identifiers have in BiGG, VMH, KEGG or MetaCyc, so a group may be only a fragment of its pathway.

1. abscisic-aldehyde:oxygen oxidoreductase (1.2.3.14-RXN), EC 1.2.3.14
   (+)-cis-abscisic aldehyde [cytoplasm] + oxygen [cytoplasm] + H2O [cytoplasm] + 7.82907e-06 prot_KAI7844182.1 [0] => 2-cis-abscisate [cytoplasm] + hydrogen peroxide [cytoplasm] + H+ [cytoplasm]
   Genes: KAI7844612.1

2. neoxanthin synthase (RXN1F-155), EC 5.3.99.9
   violaxanthin => trans-neoxanthin  (cytoplasm)

3. neoxanthin isomerase (RXN-8074)
   trans-neoxanthin => 9'-cis-neoxanthin  (cytoplasm)

4. 9-cis-epoxycarotenoid dioxygenase (RXN-698), EC 1.13.11.51
   9'-cis-neoxanthin [cytoplasm] + oxygen [cytoplasm] + 0.000163989 prot_KAI7844182.1 [0] => 2-cis,4-trans-xanthoxin [cytoplasm] + (3S,5R,6R)-3,5-dihydroxy-6,7-didehydro-5,6-dihydro-12'-apo-beta-caroten-12'-al [cytoplasm]
   Genes: KAI7842792.1

Genes: KAI7842792.1, KAI7844612.1